Teichoic acid biosynthesis in Calditerricola satsumensis

Class: Cell wall biogenesis. Proteins placed by automatic annotation (unreviewed entries).

Member: N-acetylglucosaminyldiphosphoundecaprenol N-acetyl-beta-D-mannosaminyltransferase (EC 2.4.1.187). Genes: tagA (GCM10007043_06940, A0A8J3B4W5)
  UDP-N-acetyl-alpha-D-mannosamine + N-acetyl-alpha-D-glucosaminyl-di-trans,octa-cis-undecaprenyl diphosphate = N-acetyl-beta-D-mannosaminyl-(1->4)-N-acetyl-alpha-D-glucosaminyl di-trans,octa-cis-undecaprenyl diphosphate + UDP + H(+) [RHEA:16053]
